UDP-alpha-D-xylose biosynthesis in Deinococcus budaensis

Class: Nucleotide-sugar biosynthesis. Proteins placed by automatic annotation (unreviewed entries).

Other members. Genes: HNQ09_001305 (A0A7W8GDZ2)
